Pathway: Terpenoid backbone biosynthesis - Actinokineospora auranticolor
KEGG pathway aaur00900
Organism: Actinokineospora auranticolor (Prokaryotes > Bacteria > Actinomycetota > Actinokineospora)
Genes are placed on KEGG's reference pathway by orthology. The organism may not use every step.
Only part of this genome's gene assignments is listed here.
Class: Metabolism > Metabolism of terpenoids and polyketides

[C5 isoprenoid biosynthesis, non-mevalonate pathway (module M00096, complete in this genome)]
(1) D-Glyceraldehyde 3-phosphate + Pyruvate <=> 1-Deoxy-D-xylulose 5-phosphate. Pyruvate + D-Glyceraldehyde 3-phosphate <=> 1-Deoxy-D-xylulose 5-phosphate + CO2 (R05636, EC 2.2.1.7). Catalysed by 1-deoxy-D-xylulose-5-phosphate synthase: dxs (V5P93_005953).
(2) 1-Deoxy-D-xylulose 5-phosphate => 2-C-Methyl-D-erythritol 4-phosphate. 2-C-Methyl-D-erythritol 4-phosphate + NADP+ <=> 1-Deoxy-D-xylulose 5-phosphate + NADPH + H+ (R05688, EC 1.1.1.267). Catalysed by 1-deoxy-D-xylulose-5-phosphate reductoisomerase: dxr (V5P93_001825).
(3) 2-C-Methyl-D-erythritol 4-phosphate => 4-(Cytidine 5'-diphospho)-2-C-methyl-D-erythritol. Reaction R05633.
(4) 4-(Cytidine 5'-diphospho)-2-C-methyl-D-erythritol => 2-Phospho-4-(cytidine 5'-diphospho)-2-C-methyl-D-erythritol. Reaction R05634.
(5) 2-Phospho-4-(cytidine 5'-diphospho)-2-C-methyl-D-erythritol => 2-C-Methyl-D-erythritol 2,4-cyclodiphosphate. 2-Phospho-4-(cytidine 5'-diphospho)-2-C-methyl-D-erythritol <=> 2-C-Methyl-D-erythritol 2,4-cyclodiphosphate + CMP (R05637, EC 4.6.1.12). Catalysed by 2-C-methyl-D-erythritol 2,4-cyclodiphosphate synthase: ispF (V5P93_000480).
(6) 2-C-Methyl-D-erythritol 2,4-cyclodiphosphate => 1-Hydroxy-2-methyl-2-butenyl 4-diphosphate. 2-C-Methyl-D-erythritol 2,4-cyclodiphosphate + 2 Reduced ferredoxin <=> 1-Hydroxy-2-methyl-2-butenyl 4-diphosphate + H2O + 2 Oxidized ferredoxin (R08689, EC 1.17.7.1). Catalysed by (E)-4-hydroxy-3-methylbut-2-enyl-diphosphate synthase: ispG (V5P93_001827). Alternatively: 1-Hydroxy-2-methyl-2-butenyl 4-diphosphate + H2O + Oxidized flavodoxin <=> 2-C-Methyl-D-erythritol 2,4-cyclodiphosphate + Reduced flavodoxin (R10859, EC 1.17.7.3). Catalysed by (E)-4-hydroxy-3-methylbut-2-enyl-diphosphate synthase: ispG.
(7) 1-Hydroxy-2-methyl-2-butenyl 4-diphosphate => Isopentenyl diphosphate. Reaction R05884.
(8) Isopentenyl diphosphate <=> Dimethylallyl diphosphate (R01123, EC 5.3.3.2). Catalysed by isopentenyl-diphosphate Delta-isomerase: idi (V5P93_001227).

[C10-C20 isoprenoid biosynthesis, bacteria (module M00364, complete in this genome)]
(1) Dimethylallyl diphosphate + Isopentenyl diphosphate => Geranyl diphosphate. Dimethylallyl diphosphate + Isopentenyl diphosphate <=> Diphosphate + Geranyl diphosphate (R01658, EC 2.5.1.1). Catalysed by geranylgeranyl diphosphate synthase, type I: V5P93_006073, V5P93_006357.
(2) Geranyl diphosphate + Isopentenyl diphosphate => trans,trans-Farnesyl diphosphate. Geranyl diphosphate + Isopentenyl diphosphate <=> Diphosphate + trans,trans-Farnesyl diphosphate (R02003, EC 2.5.1.10). Catalysed by geranylgeranyl diphosphate synthase, type I: V5P93_006073, V5P93_006357.
(3) trans,trans-Farnesyl diphosphate + Isopentenyl diphosphate => Geranylgeranyl diphosphate. trans,trans-Farnesyl diphosphate + Isopentenyl diphosphate <=> Diphosphate + Geranylgeranyl diphosphate (R02061, EC 2.5.1.29). Catalysed by geranylgeranyl diphosphate synthase, type I: V5P93_006073, V5P93_006357.

[Further reactions]
* Acetyl-CoA <=> Acetoacetyl-CoA. 2 Acetyl-CoA <=> CoA + Acetoacetyl-CoA (R00238, EC 2.3.1.9). Catalysed by acetyl-CoA C-acetyltransferase: V5P93_000836, V5P93_005480, V5P93_005882, V5P93_007339.

[Modules complete in this genome]
* C10-C20 isoprenoid biosynthesis, bacteria (M00364)
* C10-C20 isoprenoid biosynthesis, archaea (M00365)
* C5 isoprenoid biosynthesis, non-mevalonate pathway (M00096)
